Organism: Arabidopsis halleri
Source: PlantRegMap
Method: promoter motif matches that lie in conserved elements or pass the FunTFBS conservation filter

Targets with a functional binding site (FunTFBS) (4):
Araha.10007s0001, Araha.4092s0003, Araha.9087s0014, Araha.6915s0003

Targets with a motif in a conserved element (58):
Araha.21010s0012, Araha.13267s0009, Araha.17879s0001, Araha.4538s0032, Araha.16220s0004, Araha.18948s0004, Araha.29410s0002, Araha.10079s0010, Araha.4260s0004, Araha.2296s0006, Araha.0881s0004, Araha.14369s0001, Araha.2822s0002, Araha.15199s0002, Araha.29531s0007, Araha.2935s0002, Araha.7189s0001, Araha.0368s0004, Araha.8148s0009, Araha.26833s0003, Araha.11551s0006, Araha.2716s0009, Araha.2660s0002, Araha.40074s0002, Araha.12824s0001,
Araha.15705s0010, Araha.24488s0001, Araha.2131s0001, Araha.31673s0013, Araha.16550s0001, Araha.4260s0003, Araha.2991s0007, Araha.14819s0006, Araha.10539s0001, Araha.7962s0002, Araha.17825s0008, Araha.65387s0005, Araha.13423s0001, Araha.3287s0015, Araha.0525s0010, Araha.35673s0008, Araha.8378s0008, Araha.4280s0003, Araha.19926s0005, Araha.0568s0005, Araha.9544s0009, Araha.3362s0049, Araha.2099s0008, Araha.1947s0001, Araha.2117s0009,
Araha.3105s0052, Araha.11756s0360, Araha.0503s0004, Araha.19721s0001, Araha.16722s0003, Araha.20392s0002, Araha.18293s0004, Araha.2699s0011

Regulon: Araha.7206s0001 targets
